Pyruvate metabolism in [Eubacterium] eligens (metagenomic species pangenome msp_0029)
Subsystem of Gut microbiome atlas model msp_0029, a genome-scale metabolic model of [Eubacterium] eligens (metagenomic species pangenome msp_0029). It holds 9 reactions.
The model file names no subsystems; reactions are grouped by the subsystem or pathway that their identifiers have in BiGG, VMH, KEGG or MetaCyc, so a group may be only a fragment of its pathway.

1. ATP:pyruvate,orthophosphate phosphotransferase, EC 2.7.9.1
   PPi + AMP + Phosphoenolpyruvate -> ATP + Phosphate + Pyruvate + H+  (cytosol)

2. Acetyl-CoA:formate C-acetyltransferase, EC 2.3.1.54
   CoA + Pyruvate -> Acetyl-CoA + Formate  (cytosol)

3. (S)-Malate:NADP+ oxidoreductase(oxaloacetate-decarboxylating), EC 1.1.1.38, 1.1.1.39, 1.1.1.40, 4.1.1.3
   NAD + L-Malate <-> NADH + CO2 + Pyruvate  (cytosol)

4. (S)-Malate:NADP+ oxidoreductase(oxaloacetate-decarboxylating), EC 1.1.1.38, 1.1.1.39, 1.1.1.40, 4.1.1.3
   NADP + L-Malate <-> NADPH + CO2 + Pyruvate  (cytosol)

5. (R)-Lactate:NAD+ oxidoreductase, EC 1.1.1.28
   NADH + Pyruvate + H+ -> NAD + D-Lactate  (cytosol)

6. Oxaloacetate carboxy-lyase, EC 4.1.1.3
   Oxaloacetate + H+ -> CO2 + Pyruvate  (cytosol)

7. S-(2-Hydroxyacyl)glutathione hydrolase, EC 3.1.2.6
   H2O + (R)-S-Lactoylglutathione -> GSH + H+ + D-Lactate  (cytosol)

8. NTP:pyruvate O2-phosphotransferase, EC 2.7.1.40
   Phosphoenolpyruvate + NDP -> Pyruvate + NTP  (cytosol)

9. (R)-S-Lactoylglutathione methylglyoxal-lyase (isomerizing), EC 4.4.1.5
   (R)-S-Lactoylglutathione -> GSH + 2-Oxopropanal  (cytosol)